Clusters of the STRING functional association network
Organism: Priestia flexa

Uncharacterised protein, DegV family COG1307, and Asp23 family, cell envelope-related function: AQX53215.1, AQX54007.1, AQX54008.1, AQX54220.1, AQX54221.1, AQX55840.1
Mostly uncharacterized, incl. Protein of unknown function (DUF2812), and Domain of unknown function (DUF4176): AQX56423.1, AQX54256.1, AQX54257.1, AQX54258.1, AQX54259.1, AQX54349.1, fosB, AQX54351.1, AQX54352.1, AQX54396.1, AQX56438.1, AQX54397.1, AQX54436.1, AQX54437.1, AQX54438.1, AQX54439.1, AQX54440.1, AQX54441.1, bdbC, AQX54711.1, AQX56454.1, AQX54712.1, AQX54964.1, AQX54965.1, AQX54997.1, AQX55227.1, AQX55228.1, AQX55597.1, AQX55598.1, AQX55599.1, AQX55600.1, AQX56228.1, AQX56548.1, AQX56229.1, AQX56230.1, AQX56231.1
Mostly uncharacterized, incl. Protein of unknown function (DUF2812), and Transcriptional regulator PadR-like family: AQX56423.1, AQX54256.1, AQX54257.1, AQX54258.1, AQX54259.1, AQX54349.1, fosB, AQX54351.1, AQX54352.1, AQX54396.1, AQX56438.1, AQX54397.1, AQX54436.1, AQX54437.1, AQX54438.1, AQX54439.1, AQX54440.1, AQX54441.1, bdbC, AQX54711.1, AQX56454.1, AQX54712.1, AQX54997.1, AQX55227.1, AQX55228.1, AQX55597.1, AQX55598.1, AQX55599.1, AQX55600.1
Mostly uncharacterized, incl. Protein of unknown function (DUF2812), and Transcriptional regulator PadR-like family: AQX56423.1, AQX54256.1, AQX54257.1, AQX54258.1, AQX54259.1, AQX54349.1, fosB, AQX54351.1, AQX54352.1, AQX54396.1, AQX56438.1, AQX54397.1, AQX54711.1, AQX56454.1, AQX54712.1, AQX54997.1, AQX55227.1, AQX55228.1, AQX55597.1, AQX55598.1, AQX55599.1, AQX55600.1
Mixed, incl. Protein of unknown function (DUF2812), and Transcriptional regulator PadR-like family: AQX56423.1, AQX54396.1, AQX56438.1, AQX54397.1, AQX54711.1, AQX56454.1, AQX54712.1, AQX54997.1, AQX55227.1, AQX55228.1, AQX55597.1, AQX55598.1, AQX55599.1, AQX55600.1
Protein of unknown function (DUF2812), and Transcriptional regulator PadR-like family: AQX54396.1, AQX56438.1, AQX54397.1, AQX54711.1, AQX56454.1, AQX54712.1
Mixed, incl. Peptidase family M48, and Protein-disulfide reductase activity: AQX54436.1, AQX54437.1, AQX54438.1, AQX54439.1, AQX54440.1, AQX54441.1, bdbC
Mixed, incl. DNA damage, and Mismatch repair: mfd, holB, dnaX, gyrA, recF, yaaA, dnaN, dnaA, ssb, dnaB, ung, ssb-2, uvrB, uvrA, dnaE, polA, mutM, uvrC, ruvA, ruvB, AQX53630.1, queA, tgt, holA, AQX53885.1, topA, recA, mutS, mutL, lexA, sirA, AQX54469.1, BC359_11230, AQX54855.1, parE, xth, dinB, AQX54996.1, AQX56484.1, AQX55153.1, AQX55198.1, nth, ftsZ-2, AQX55743.1, AQX55776.1, AQX55863.1, AQX55864.1, sbcD, addA, AQX56531.1, mutY, recX, AQX56270.1, ligA, pcrA
Domain of unknown function (DUF4176), and LXG domain of WXG superfamily: AQX56228.1, AQX56548.1, AQX56229.1, AQX56230.1, AQX56231.1
Mixed, incl. DNA damage, and Mismatch repair: mfd, holB, dnaX, gyrA, dnaN, ssb, dnaB, ung, ssb-2, uvrB, uvrA, dnaE, polA, mutM, uvrC, ruvA, ruvB, AQX53630.1, queA, tgt, holA, AQX53885.1, topA, recA, mutS, mutL, lexA, BC359_11230, AQX54855.1, parE, xth, dinB, AQX54996.1, AQX55153.1, AQX55198.1, nth, ftsZ-2, AQX55743.1, AQX55776.1, AQX55863.1, AQX55864.1, sbcD, addA, AQX56531.1, mutY, recX, AQX56270.1, ligA, pcrA
Mixed, incl. Transaminase activity, and EamA-like transporter family: AQX53093.1, yeiL, AQX53840.1, BC359_06030, AQX54146.1, AQX54154.1, AQX54168.1, AQX54169.1, AQX54170.1, AQX54175.1, AQX54177.1, AQX54446.1, AQX54447.1, AQX54670.1, AQX54671.1, AQX54672.1, AQX54673.1, BC359_10370, AQX54707.1, AQX54757.1, AQX54758.1, BC359_11145, AQX54820.1, AQX56473.1, AQX54990.1, AQX55575.1, AQX55576.1, AQX55699.1, AQX56139.1, AQX56197.1
Mostly uncharacterized, incl. dGTPase activity, and Transmembrane secretion effector: AQX53093.1, yeiL, AQX53840.1, AQX54175.1, AQX54177.1, AQX54446.1, AQX54447.1, BC359_10370, AQX54707.1, AQX54820.1, AQX56473.1, AQX54990.1, AQX55575.1, AQX55576.1, AQX56197.1
Mixed, incl. dGTPase activity, and Transmembrane secretion effector: AQX53093.1, yeiL, AQX54175.1, AQX54177.1, AQX54446.1, AQX54447.1, BC359_10370, AQX54820.1, AQX56473.1, AQX56197.1
Mixed, incl. MFS_1 like family, and Elongation factor: AQX53093.1, yeiL, AQX54446.1, AQX54447.1, AQX56473.1
Mismatch repair, and DNA repair: mfd, holB, dnaX, gyrA, dnaN, ssb, dnaB, ssb-2, uvrB, uvrA, dnaE, polA, mutM, uvrC, holA, AQX53885.1, topA, recA, mutS, mutL, lexA, BC359_11230, AQX54855.1, parE, dinB, AQX54996.1, AQX55153.1, AQX55198.1, ftsZ-2, AQX55776.1, AQX55863.1, AQX55864.1, sbcD, addA, AQX56531.1, recX, AQX56270.1, ligA, pcrA
Mixed, incl. Mismatch repair, and SOS response: mfd, holB, dnaX, gyrA, dnaN, ssb, dnaB, ssb-2, uvrB, uvrA, dnaE, polA, mutM, uvrC, holA, AQX53885.1, topA, recA, mutS, mutL, lexA, BC359_11230, AQX54855.1, parE, dinB, AQX54996.1, AQX55153.1, ftsZ-2, AQX55776.1, AQX56531.1, recX, AQX56270.1, ligA, pcrA
Mixed, incl. Aminotransferase class I and II, and Sugar (and other) transporter: BC359_06030, AQX54146.1, AQX54154.1, AQX54670.1, AQX54671.1, AQX54672.1, AQX54673.1, AQX54757.1, AQX54758.1, BC359_11145, AQX55699.1, AQX56139.1
Aminotransferase class I and II, and Sugar (and other) transporter: BC359_06030, AQX54146.1, AQX54154.1, BC359_11145, AQX55699.1, AQX56139.1
DNA replication, and Damaged DNA binding: mfd, holB, dnaX, dnaN, ssb, dnaB, ssb-2, uvrB, uvrA, dnaE, polA, mutM, uvrC, holA, AQX53885.1, topA, recA, mutS, mutL, lexA, AQX54855.1, dinB, AQX54996.1, AQX55153.1, AQX56531.1, recX
Mixed, incl. impB/mucB/samB family, and YolD-like protein: BC359_18970, AQX56164.1, AQX56165.1, AQX56166.1, AQX56167.1, AQX56168.1, AQX56169.1
Mixed, incl. Damaged DNA binding, and Helix-hairpin-helix class 2 (Pol1 family) motifs: polA, mutM, AQX53885.1, recA, mutS, mutL, lexA, dinB, AQX54996.1, AQX55153.1, recX
Mostly uncharacterized, incl. DNA/RNA non-specific endonuclease, and Family of unknown function (DUF5344): AQX53203.1, AQX53204.1, BC359_08060, AQX54291.1, AQX54302.1, AQX54311.1, AQX54361.1, AQX54706.1, AQX54709.1, AQX54737.1, AQX54738.1, AQX54739.1, AQX54740.1, AQX54741.1, AQX56460.1, AQX54749.1, AQX56461.1, AQX54753.1, AQX54789.1, AQX54925.1, BC359_12240, AQX54999.1, AQX55000.1, BC359_12825, AQX55101.1, AQX55102.1, AQX55298.1, AQX55299.1, AQX55512.1, AQX55536.1, AQX55537.1, AQX55538.1, AQX55539.1, AQX55540.1, AQX55585.1, AQX55586.1, AQX55587.1, AQX55588.1, AQX55589.1, AQX55591.1, essA, esaA, essC, essB, AQX56215.1, AQX56216.1
Mostly uncharacterized, incl. Family of unknown function (DUF5344), and LXG domain of WXG superfamily: AQX53203.1, AQX53204.1, AQX54302.1, AQX54706.1, AQX54737.1, AQX54738.1, AQX54739.1, AQX54740.1, AQX54741.1, AQX54925.1, AQX55298.1, AQX55299.1, AQX55512.1, AQX55536.1, AQX55537.1, AQX55538.1, AQX55539.1, AQX55540.1, AQX55591.1, essA, esaA, essC, essB, AQX56215.1, AQX56216.1
Mostly uncharacterized, incl. Proteins of 100 residues with WXG, and SMI1-KNR4 cell-wall: AQX53203.1, AQX53204.1, AQX54302.1, AQX54706.1, AQX54737.1, AQX54738.1, AQX54739.1, AQX54740.1, AQX54741.1, AQX54925.1, AQX55298.1, AQX55299.1, AQX55512.1, AQX55591.1, essA, esaA, essC, essB, AQX56215.1, AQX56216.1
Mixed, incl. Proteins of 100 residues with WXG, and FtsK/SpoIIIE family: AQX53203.1, AQX53204.1, AQX54302.1, AQX54706.1, AQX54925.1, AQX55298.1, AQX55299.1, AQX55591.1, essA, esaA, essC, essB, AQX56215.1, AQX56216.1
Mismatch repair, and 3-5 DNA helicase activity: AQX53885.1, mutS, mutL, AQX54996.1, AQX55153.1
Mixed, incl. FtsK/SpoIIIE family, and Proteins of 100 residues with WXG: essA, esaA, essC, essB, AQX56215.1, AQX56216.1
Mixed, incl. SMI1-KNR4 cell-wall, and Family of unknown function (DUF5344): AQX54737.1, AQX54738.1, AQX54739.1, AQX54740.1, AQX54741.1
Mixed, incl. Family of unknown function (DUF5344), and LXG domain of WXG superfamily: AQX55536.1, AQX55537.1, AQX55538.1, AQX55539.1, AQX55540.1
Mostly uncharacterized, incl. DNA/RNA non-specific endonuclease, and Oxidoreductase activity, acting on peroxide as acceptor: BC359_08060, AQX54291.1, AQX54311.1, AQX54361.1, AQX54709.1, AQX56460.1, AQX54749.1, AQX56461.1, AQX54753.1, AQX54789.1, BC359_12240, AQX54999.1, AQX55000.1, BC359_12825, AQX55101.1, AQX55102.1, AQX55585.1, AQX55586.1, AQX55587.1, AQX55588.1, AQX55589.1
Mixed, incl. DNA/RNA non-specific endonuclease, and Helix_turn_helix ASNC type: BC359_08060, AQX54291.1, AQX54311.1, AQX54361.1, AQX54709.1, AQX56460.1, AQX54749.1, AQX56461.1, AQX54753.1, AQX54789.1, BC359_12240, AQX54999.1, AQX55000.1
Mixed, incl. DNA/RNA non-specific endonuclease, and Nuclease activity: BC359_08060, AQX54291.1, AQX56460.1, AQX54749.1, AQX56461.1, AQX54753.1
Mixed, incl. Zinc-ribbon domain, and Oxidoreductase activity, acting on NAD(P)H, quinone or similar compound as acceptor: AQX55585.1, AQX55586.1, AQX55587.1, AQX55588.1, AQX55589.1
Mixed, incl. Acetyltransferase (GNAT) domain, and Siderophore metabolic process: AQX53846.1, AQX54199.1, AQX54209.1, AQX54210.1, AQX54211.1, AQX54212.1, AQX54213.1, AQX54214.1, AQX54215.1, AQX54294.1, BC359_08440, AQX54453.1, BC359_09235, AQX54499.1, AQX54533.1, AQX54534.1, AQX54538.1, AQX54604.1, AQX54605.1, AQX54606.1, BC359_10575, AQX54714.1, AQX56455.1, AQX54715.1, AQX54736.1, AQX54803.1, AQX54843.1, AQX54884.1, AQX54923.1, BC359_13770, AQX55569.1, AQX55889.1, AQX55890.1, AQX55891.1, BC359_18120, AQX56032.1, AQX56033.1, AQX56034.1, AQX56200.1, AQX56338.1
Mixed, incl. Acetyltransferase (GNAT) domain, and Siderophore metabolic process: AQX53846.1, AQX54199.1, AQX54209.1, AQX54210.1, AQX54211.1, AQX54212.1, AQX54213.1, AQX54214.1, AQX54215.1, AQX54294.1, BC359_08440, AQX54453.1, BC359_09235, AQX54499.1, AQX54533.1, AQX54534.1, AQX54538.1, AQX54604.1, AQX54605.1, AQX54606.1, BC359_10575, AQX54714.1, AQX56455.1, AQX54715.1, AQX54736.1, AQX54803.1, AQX54843.1, AQX54884.1, AQX54923.1, BC359_13770, AQX55569.1, AQX56200.1, AQX56338.1
Acetyltransferase (GNAT) domain, and GrpB protein: AQX54294.1, BC359_08440, AQX54453.1, BC359_09235, AQX54499.1, AQX54714.1, AQX56455.1, AQX54715.1, AQX54736.1, AQX54843.1, AQX54884.1, BC359_13770, AQX56338.1
Acetyltransferase (GNAT) domain, and GrpB protein: AQX54294.1, AQX54453.1, BC359_09235, AQX54499.1, AQX54736.1, AQX54843.1, AQX54884.1, BC359_13770
Mixed, incl. Siderophore metabolic process, and Biosynthesis of various secondary metabolites - part 3: AQX54209.1, AQX54210.1, AQX54211.1, AQX54212.1, AQX54213.1, AQX54214.1, AQX54215.1, AQX54538.1, BC359_10575, AQX54803.1, AQX55569.1, AQX56200.1
Siderophore metabolic process, and Biosynthesis of various secondary metabolites - part 3: AQX54209.1, AQX54210.1, AQX54211.1, AQX54212.1, AQX54213.1, AQX54215.1
Mixed, incl. N-acyltransferase activity, and Bacterial PH domain: AQX54149.1, AQX54150.1, AQX54151.1, AQX54205.1, BC359_09025, AQX54716.1, AQX54717.1, AQX54718.1, AQX54723.1, AQX54724.1, AQX54725.1, AQX54726.1, AQX54727.1, AQX54728.1, AQX54729.1, AQX54735.1, AQX54955.1, AQX54956.1, AQX54957.1, AQX54958.1, AQX54959.1, AQX54960.1, pepF, AQX55094.1, AQX55262.1, AQX55264.1, BC359_13880, AQX55279.1, AQX55280.1, BC359_15985, AQX55659.1, BC359_18950, AQX56161.1
